Organism: Ananas comosus
Source: MapMan bin assignment (PLAZA 5.0)

Genes assigned to this bin (3):
- Aco013908
- LOC109726762 (hydroxymethylglutaryl-CoA synthase-like)
- LOC109728825 (hydroxymethylglutaryl-CoA synthase-like)

MapMan bin: Secondary metabolism > terpenoids > mevalonate pathway > 3-hydroxy-3-methylglutaryl-CoA synthase
Identifier: 9.1.1.2
Parent bin: Secondary metabolism > terpenoids > mevalonate pathway
